Organism: Campylorhamphus procurvoides. Proteins placed by automatic annotation (unreviewed entries).

Member: glucosylceramidase (EC 3.2.1.45); galactosylceramidase (EC 3.2.1.46). Genes: Gba_0 (CAMPRO_R13940, A0A851MCN9)
  a beta-D-glucosyl-(1<->1')-N-acylsphing-4-enine + H2O = an N-acylsphing-4-enine + D-glucose [RHEA:13269]
  a beta-D-glucosyl-(1<->1')-N-acylsphing-4-enine + cholesterol = cholesteryl 3-beta-D-glucoside + an N-acylsphing-4-enine [RHEA:58264]
  a beta-D-galactosyl-(1<->1')-N-acylsphing-4-enine + H2O = D-galactose + an N-acylsphing-4-enine [RHEA:14297]
  cholesteryl 3-beta-D-glucoside + H2O = cholesterol + D-glucose [RHEA:11956]
  1-(beta-D-galactosyl)-N-dodecanoylsphing-4-enine + cholesterol = cholesteryl 3-beta-D-galactoside + N-dodecanoylsphing-4-enine [RHEA:70255]
  a beta-D-galactosyl-(1<->1')-N-acylsphing-4-enine + cholesterol = cholesteryl 3-beta-D-galactoside + an N-acylsphing-4-enine [RHEA:70235]
  beta-D-glucosyl-N-(9Z-octadecenoyl)-sphing-4E-enine + cholesterol = N-(9Z-octadecenoyl)-sphing-4-enine + cholesteryl 3-beta-D-glucoside [RHEA:58324]
  beta-D-glucosyl-N-octanoylsphing-4E-enine + cholesterol = N-octanoylsphing-4-enine + cholesteryl 3-beta-D-glucoside [RHEA:70303]
  beta-D-glucosyl-(1<->1')-N-(15Z-tetracosenoyl)-sphing-4-enine + cholesterol = N-(15Z-tetracosenoyl)-sphing-4-enine + cholesteryl 3-beta-D-glucoside [RHEA:70315]
  a beta-D-xylosyl-(1<->1')-N-acylsphing-4-enine + cholesterol = cholesteryl 3-beta-D-xyloside + an N-acylsphing-4-enine [RHEA:70239]
  beta-D-glucosyl-N-dodecanoylsphing-4-enine + cholesterol = N-dodecanoylsphing-4-enine + cholesteryl 3-beta-D-glucoside [RHEA:70307]
  beta-D-xylosyl-(1<->1')-N-(9Z-octadecenoyl)-sphing-4-enine + cholesterol = cholesteryl 3-beta-D-xyloside + N-(9Z-octadecenoyl)-sphing-4-enine [RHEA:70251]
  beta-D-glucosyl-(1<->1)-N-octadecanoylsphing-4-enine + cholesterol = cholesteryl 3-beta-D-glucoside + N-octadecanoylsphing-4-enine [RHEA:70311]
Member: adrenodoxin-NADP(+) reductase (EC 1.18.1.6). Genes: Fdxr (CAMPRO_R10937, A0A851MNF1)
  2 reduced [adrenodoxin] + NADP(+) + H(+) = 2 oxidized [adrenodoxin] + NADPH [RHEA:42312]
Member: galactosylceramidase (EC 3.2.1.46); glucosylceramidase (EC 3.2.1.45). Genes: Gba_1 (CAMPRO_R13943, A0A851MFE7)
  a beta-D-glucosyl-(1<->1')-N-acylsphing-4-enine + cholesterol = cholesteryl 3-beta-D-glucoside + an N-acylsphing-4-enine [RHEA:58264]
  a beta-D-galactosyl-(1<->1')-N-acylsphing-4-enine + H2O = D-galactose + an N-acylsphing-4-enine [RHEA:14297]
  a beta-D-glucosyl-(1<->1')-N-acylsphing-4-enine + H2O = an N-acylsphing-4-enine + D-glucose [RHEA:13269]
  beta-D-glucosyl-N-(9Z-octadecenoyl)-sphing-4E-enine + cholesterol = N-(9Z-octadecenoyl)-sphing-4-enine + cholesteryl 3-beta-D-glucoside [RHEA:58324]
  cholesteryl 3-beta-D-glucoside + H2O = cholesterol + D-glucose [RHEA:11956]
  a beta-D-galactosyl-(1<->1')-N-acylsphing-4-enine + cholesterol = cholesteryl 3-beta-D-galactoside + an N-acylsphing-4-enine [RHEA:70235]
  1-(beta-D-galactosyl)-N-dodecanoylsphing-4-enine + cholesterol = cholesteryl 3-beta-D-galactoside + N-dodecanoylsphing-4-enine [RHEA:70255]
  beta-D-xylosyl-(1<->1')-N-(9Z-octadecenoyl)-sphing-4-enine + cholesterol = cholesteryl 3-beta-D-xyloside + N-(9Z-octadecenoyl)-sphing-4-enine [RHEA:70251]
  beta-D-glucosyl-N-dodecanoylsphing-4-enine + cholesterol = N-dodecanoylsphing-4-enine + cholesteryl 3-beta-D-glucoside [RHEA:70307]
  beta-D-glucosyl-N-octanoylsphing-4E-enine + cholesterol = N-octanoylsphing-4-enine + cholesteryl 3-beta-D-glucoside [RHEA:70303]
  beta-D-glucosyl-(1<->1')-N-(15Z-tetracosenoyl)-sphing-4-enine + cholesterol = N-(15Z-tetracosenoyl)-sphing-4-enine + cholesteryl 3-beta-D-glucoside [RHEA:70315]
  beta-D-glucosyl-(1<->1)-N-octadecanoylsphing-4-enine + cholesterol = cholesteryl 3-beta-D-glucoside + N-octadecanoylsphing-4-enine [RHEA:70311]
  a beta-D-xylosyl-(1<->1')-N-acylsphing-4-enine + cholesterol = cholesteryl 3-beta-D-xyloside + an N-acylsphing-4-enine [RHEA:70239]
Member: glucosylceramidase (EC 3.2.1.45); galactosylceramidase (EC 3.2.1.46). Genes: Gba_3 (CAMPRO_R13945, A0A851M6H9)
  1-(beta-D-galactosyl)-N-dodecanoylsphing-4-enine + cholesterol = cholesteryl 3-beta-D-galactoside + N-dodecanoylsphing-4-enine [RHEA:70255]
  a beta-D-glucosyl-(1<->1')-N-acylsphing-4-enine + H2O = an N-acylsphing-4-enine + D-glucose [RHEA:13269]
  a beta-D-glucosyl-(1<->1')-N-acylsphing-4-enine + cholesterol = cholesteryl 3-beta-D-glucoside + an N-acylsphing-4-enine [RHEA:58264]
  a beta-D-galactosyl-(1<->1')-N-acylsphing-4-enine + H2O = D-galactose + an N-acylsphing-4-enine [RHEA:14297]
  beta-D-glucosyl-N-(9Z-octadecenoyl)-sphing-4E-enine + cholesterol = N-(9Z-octadecenoyl)-sphing-4-enine + cholesteryl 3-beta-D-glucoside [RHEA:58324]
  a beta-D-galactosyl-(1<->1')-N-acylsphing-4-enine + cholesterol = cholesteryl 3-beta-D-galactoside + an N-acylsphing-4-enine [RHEA:70235]
  cholesteryl 3-beta-D-glucoside + H2O = cholesterol + D-glucose [RHEA:11956]
  beta-D-xylosyl-(1<->1')-N-(9Z-octadecenoyl)-sphing-4-enine + cholesterol = cholesteryl 3-beta-D-xyloside + N-(9Z-octadecenoyl)-sphing-4-enine [RHEA:70251]
  beta-D-glucosyl-(1<->1)-N-octadecanoylsphing-4-enine + cholesterol = cholesteryl 3-beta-D-glucoside + N-octadecanoylsphing-4-enine [RHEA:70311]
  beta-D-glucosyl-N-octanoylsphing-4E-enine + cholesterol = N-octanoylsphing-4-enine + cholesteryl 3-beta-D-glucoside [RHEA:70303]
  beta-D-glucosyl-(1<->1')-N-(15Z-tetracosenoyl)-sphing-4-enine + cholesterol = N-(15Z-tetracosenoyl)-sphing-4-enine + cholesteryl 3-beta-D-glucoside [RHEA:70315]
  a beta-D-xylosyl-(1<->1')-N-acylsphing-4-enine + cholesterol = cholesteryl 3-beta-D-xyloside + an N-acylsphing-4-enine [RHEA:70239]
  beta-D-glucosyl-N-dodecanoylsphing-4-enine + cholesterol = N-dodecanoylsphing-4-enine + cholesteryl 3-beta-D-glucoside [RHEA:70307]
Member: galactosylceramidase (EC 3.2.1.46); glucosylceramidase (EC 3.2.1.45). Genes: Gba_2 (CAMPRO_R13944, A0A851M5N7)
  1-(beta-D-galactosyl)-N-dodecanoylsphing-4-enine + cholesterol = cholesteryl 3-beta-D-galactoside + N-dodecanoylsphing-4-enine [RHEA:70255]
  beta-D-glucosyl-N-(9Z-octadecenoyl)-sphing-4E-enine + cholesterol = N-(9Z-octadecenoyl)-sphing-4-enine + cholesteryl 3-beta-D-glucoside [RHEA:58324]
  a beta-D-galactosyl-(1<->1')-N-acylsphing-4-enine + cholesterol = cholesteryl 3-beta-D-galactoside + an N-acylsphing-4-enine [RHEA:70235]
  a beta-D-galactosyl-(1<->1')-N-acylsphing-4-enine + H2O = D-galactose + an N-acylsphing-4-enine [RHEA:14297]
  cholesteryl 3-beta-D-glucoside + H2O = cholesterol + D-glucose [RHEA:11956]
  a beta-D-glucosyl-(1<->1')-N-acylsphing-4-enine + H2O = an N-acylsphing-4-enine + D-glucose [RHEA:13269]
  a beta-D-glucosyl-(1<->1')-N-acylsphing-4-enine + cholesterol = cholesteryl 3-beta-D-glucoside + an N-acylsphing-4-enine [RHEA:58264]
  beta-D-glucosyl-N-octanoylsphing-4E-enine + cholesterol = N-octanoylsphing-4-enine + cholesteryl 3-beta-D-glucoside [RHEA:70303]
  beta-D-glucosyl-(1<->1')-N-(15Z-tetracosenoyl)-sphing-4-enine + cholesterol = N-(15Z-tetracosenoyl)-sphing-4-enine + cholesteryl 3-beta-D-glucoside [RHEA:70315]
  a beta-D-xylosyl-(1<->1')-N-acylsphing-4-enine + cholesterol = cholesteryl 3-beta-D-xyloside + an N-acylsphing-4-enine [RHEA:70239]
  beta-D-xylosyl-(1<->1')-N-(9Z-octadecenoyl)-sphing-4-enine + cholesterol = cholesteryl 3-beta-D-xyloside + N-(9Z-octadecenoyl)-sphing-4-enine [RHEA:70251]
  beta-D-glucosyl-(1<->1)-N-octadecanoylsphing-4-enine + cholesterol = cholesteryl 3-beta-D-glucoside + N-octadecanoylsphing-4-enine [RHEA:70311]
  beta-D-glucosyl-N-dodecanoylsphing-4-enine + cholesterol = N-dodecanoylsphing-4-enine + cholesteryl 3-beta-D-glucoside [RHEA:70307]
Other members. Genes: Star (CAMPRO_R00162, A0A851MB51)

Pathway: cholesterol metabolism (steroid metabolism) in Campylorhamphus procurvoides.
